Organism: Fonticella tunisiensis. Proteins placed by automatic annotation (unreviewed entries).

Member: D-alanine--D-alanine ligase (EC 6.3.2.4). Genes: ddl (EDD71_11053, A0A4R7KPK2)
  2 D-alanine + ATP = D-alanyl-D-alanine + ADP + phosphate + H(+) [RHEA:11224]
Member: UDP-N-acetylmuramate dehydrogenase (EC 1.3.1.98). Genes: murB (EDD71_101154, A0A4R7KU92)
  UDP-N-acetyl-alpha-D-muramate + NADP(+) = UDP-N-acetyl-3-O-(1-carboxyvinyl)-alpha-D-glucosamine + NADPH + H(+) [RHEA:12248]
Member: glutamate racemase (EC 5.1.1.3). Genes: murI (EDD71_10476, A0A4V3EV17)
  L-glutamate = D-glutamate [RHEA:12813]
Member: UDP-N-acetylmuramoyl-L-alanine--D-glutamate ligase (EC 6.3.2.9). Genes: murD (EDD71_1555, A0A4R7K4K2)
  UDP-N-acetyl-alpha-D-muramoyl-L-alanine + D-glutamate + ATP = UDP-N-acetyl-alpha-D-muramoyl-L-alanyl-D-glutamate + ADP + phosphate + H(+) [RHEA:16429]
Member: UDP-N-acetylglucosamine 1-carboxyvinyltransferase (EC 2.5.1.7). Genes: murA (EDD71_10212, A0A4R7KTC7), murA (EDD71_104122, A0A4R7KV57)
  phosphoenolpyruvate + UDP-N-acetyl-alpha-D-glucosamine = UDP-N-acetyl-3-O-(1-carboxyvinyl)-alpha-D-glucosamine + phosphate [RHEA:18681]
Member: UDP-N-acetylmuramate--L-alanine ligase (EC 6.3.2.8). Genes: murC (EDD71_102210, A0A4R7KTK9)
  UDP-N-acetyl-alpha-D-muramate + L-alanine + ATP = UDP-N-acetyl-alpha-D-muramoyl-L-alanine + ADP + phosphate + H(+) [RHEA:23372]
Member: UDP-N-acetylmuramoyl-L-alanyl-D-glutamate--2,6-diaminopimelate ligase (EC 6.3.2.13). Genes: murE (EDD71_10540, A0A4R7KR65)
  UDP-N-acetyl-alpha-D-muramoyl-L-alanyl-D-glutamate + meso-2,6-diaminopimelate + ATP = UDP-N-acetyl-alpha-D-muramoyl-L-alanyl-gamma-D-glutamyl-meso-2,6-diaminopimelate + ADP + phosphate + H(+) [RHEA:23676]
Member: peptidoglycan glycosyltransferase (EC 2.4.99.28). Genes: EDD71_1246 (A0A4R7KAA0)
  [GlcNAc-(1->4)-Mur2Ac(oyl-L-Ala-gamma-D-Glu-L-Lys-D-Ala-D-Ala)](n)-di-trans,octa-cis-undecaprenyl diphosphate + beta-D-GlcNAc-(1->4)-Mur2Ac(oyl-L-Ala-gamma-D-Glu-L-Lys-D-Ala-D-Ala)-di-trans,octa-cis-undecaprenyl diphosphate = [GlcNAc-(1->4)-Mur2Ac(oyl-L-Ala-gamma-D-Glu-L-Lys-D-Ala-D-Ala)](n+1)-di-trans,octa-cis-undecaprenyl diphosphate + di-trans,octa-cis-undecaprenyl diphosphate + H(+) [RHEA:23708]
Member: UDP-N-acetylmuramoyl-tripeptide--D-alanyl-D-alanine ligase (EC 6.3.2.10). Genes: murF (EDD71_10539, A0A4R7KR68)
  D-alanyl-D-alanine + UDP-N-acetyl-alpha-D-muramoyl-L-alanyl-gamma-D-glutamyl-meso-2,6-diaminopimelate + ATP = UDP-N-acetyl-alpha-D-muramoyl-L-alanyl-gamma-D-glutamyl-meso-2,6-diaminopimeloyl-D-alanyl-D-alanine + ADP + phosphate + H(+) [RHEA:28374]
Member: phospho-N-acetylmuramoyl-pentapeptide-transferase (EC 2.7.8.13). Genes: mraY (EDD71_10538, A0A4R7KUP9)
  UDP-N-acetyl-alpha-D-muramoyl-L-alanyl-gamma-D-glutamyl-meso-2,6-diaminopimeloyl-D-alanyl-D-alanine + di-trans,octa-cis-undecaprenyl phosphate = di-trans,octa-cis-undecaprenyl diphospho-N-acetyl-alpha-D-muramoyl-L-alanyl-D-glutamyl-meso-2,6-diaminopimeloyl-D-alanyl-D-alanine + UMP [RHEA:28386]
Member: undecaprenyldiphospho-muramoylpentapeptide beta-N-acetylglucosaminyltransferase (EC 2.4.1.227). Genes: murG (EDD71_10536, A0A4R7KSC1)
  di-trans,octa-cis-undecaprenyl diphospho-N-acetyl-alpha-D-muramoyl-L-alanyl-D-glutamyl-meso-2,6-diaminopimeloyl-D-alanyl-D-alanine + UDP-N-acetyl-alpha-D-glucosamine = di-trans,octa-cis-undecaprenyl diphospho-[N-acetyl-alpha-D-glucosaminyl-(1->4)]-N-acetyl-alpha-D-muramoyl-L-alanyl-D-glutamyl-meso-2,6-diaminopimeloyl-D-alanyl-D-alanine + UDP + H(+) [RHEA:31227]
Other members. Genes: murJ (EDD71_12427, A0A4R7KAC0), EDD71_11413 (A0A4R7KAX0), EDD71_11656 (A0A4R7KCE5), murJ (EDD71_1156, A0A4R7KDD1), EDD71_11442 (A0A4R7KEQ5), EDD71_108122 (A0A4R7KPZ1), EDD71_10590 (A0A4R7KRB1), EDD71_10597 (A0A4R7KSH1), murJ (EDD71_12440, A0A4V3ERZ9)

Pathway: peptidoglycan biosynthesis (cell wall biogenesis) in Fonticella tunisiensis.
